One subsystem of EMBL GEMs Anaerolinea thermolimosa IMO 1, a genome-scale metabolic model of Anaerolinea thermolimosa IMO 1: 8 reactions and 10 genes.
The model file names no subsystems; reactions are grouped by the subsystem or pathway that their identifiers have in BiGG, VMH, KEGG or MetaCyc, so a group may be only a fragment of its pathway.

- L-Aspartate + ATP <-> 4-Phospho-L-aspartate + ADP in the cytosol. Aspartate kinase (EC 2.7.2.4), encoded by WP_062192461.1.
- L-Allo-threonine + NADP+ <-> L-2-Amino-3-oxobutanoate + H+ + NADPH in the cytosol. L-allo-threonine dehydrogenase (EC 1.1.1.381), encoded by WP_084001618.1.
- L-Homoserine + NADP+ <-> L-Aspartate 4-semialdehyde + H+ + NADPH in the cytosol. Homoserine dehydrogenase (NADPH) (EC 1.1.1.3), encoded by WP_062195634.1.
- ATP + L-Homoserine -> ADP + H+ + O-Phospho-L-homoserine in the cytosol. Homoserine kinase (EC 2.7.1.39), encoded by WP_062196373.1.
- H2O + O-Phospho-L-homoserine -> Phosphate + L-Threonine in the cytosol. Threonine synthase (EC 4.2.3.1), encoded by WP_062193690.1 or WP_062196375.1.
- H2O + N-Succinyl-LL-2,6-diaminoheptanedioate -> LL-2,6-Diaminoheptanedioate + Succinate in the cytosol. Succinyl-diaminopimelate desuccinylase (EC 3.5.1.18), encoded by WP_062189152.1 or WP_062192319.1 or WP_062194731.1.
- 2-Oxoglutarate + N-Succinyl-LL-2,6-diaminoheptanedioate <-> L-Glutamate + N-Succinyl-2-L-amino-6-oxoheptanedioate in the cytosol. Succinyldiaminopimelate transaminase (EC 2.6.1.17), encoded by WP_062191553.1.
- H2O + Succinyl-CoA + 2,3,4,5-Tetrahydrodipicolinate -> CoA + N-Succinyl-2-L-amino-6-oxoheptanedioate in the cytosol. Tetrahydrodipicolinate succinylase (EC 2.3.1.117), no gene assigned.

Genes: WP_062192461.1, WP_084001618.1, WP_062195634.1, WP_062196373.1, WP_062189152.1, WP_062192319.1, WP_062194731.1, WP_062191553.1, WP_062193690.1, WP_062196375.1

Subsystem: Threonine and Lysine Metabolism